# RNA processing > RNA surveillance > exosome complex > associated co-factor activities > Nuclear Exosome Targeting (NEXT) activation complex

Organism: Gossypium hirsutum
Source: MapMan bin assignment (PLAZA 5.0)

RNA processing > RNA surveillance > exosome complex > associated co-factor activities > Nuclear Exosome Targeting (NEXT) activation complex > RNA helicase component MTR4/HEN2 (4):
Gohir.A06G144700, Gohir.A13G182000, Gohir.D06G150500, Gohir.D13G185200

RNA processing > RNA surveillance > exosome complex > associated co-factor activities > Nuclear Exosome Targeting (NEXT) activation complex > component RBM7 (2):
- Gohir.A05G374200
- Gohir.D04G041300

RNA processing > RNA surveillance > exosome complex > associated co-factor activities > Nuclear Exosome Targeting (NEXT) activation complex > component ZCCHC8 (2):
Gohir.A13G161700, Gohir.D13G172300

Identifier: 16.4.1.2.3
Parent bin: RNA processing > RNA surveillance > exosome complex > associated co-factor activities
Child terms with annotated genes: RNA processing > RNA surveillance > exosome complex > associated co-factor activities > Nuclear Exosome Targeting (NEXT) activation complex > RNA helicase component MTR4/HEN2 (4); RNA processing > RNA surveillance > exosome complex > associated co-factor activities > Nuclear Exosome Targeting (NEXT) activation complex > component RBM7 (2); RNA processing > RNA surveillance > exosome complex > associated co-factor activities > Nuclear Exosome Targeting (NEXT) activation complex > component ZCCHC8 (2)
